# Pinene, camphor and geraniol degradation - Pectobacterium peruviense
KEGG pathway ppeu00907
Organism: Pectobacterium peruviense (Prokaryotes > Bacteria > Enterobacteria > Pectobacterium)
The steps and any description are KEGG's general ones. This genome's genes are matched to them by orthology.
Class: Metabolism > Metabolism of terpenoids and polyketides

[Reactions]
Geraniol => Geranial. Geraniol + NADP+ <=> Geranial + NADPH + H+ (R03581, EC 1.1.1.183). Catalysed by alcohol/geraniol dehydrogenase (NADP+): DUT67_06525.
7-Methyl-3-oxo-6-octenoyl-CoA => 5-Methylhex-4-enoyl-CoA. 7-Methyl-3-oxo-6-octenoyl-CoA + CoA <=> 5-Methylhex-4-enoyl-CoA + Acetyl-CoA (R08091, EC 2.3.1.16). Catalysed by acetyl-CoA acyltransferase: fadI (DUT67_07130), fadA (DUT67_20990).
(2E)-5-Methylhexa-2,4-dienoyl-CoA => 3-Hydroxy-5-methylhex-4-enoyl-CoA. (2E)-5-Methylhexa-2,4-dienoyl-CoA + H2O <=> 3-Hydroxy-5-methylhex-4-enoyl-CoA (R08093, EC 4.2.1.17). Catalysed by 3-hydroxyacyl-CoA dehydrogenase / enoyl-CoA hydratase / 3-hydroxybutyryl-CoA epimerase: fadJ (DUT67_07135); 3-hydroxyacyl-CoA dehydrogenase / enoyl-CoA hydratase / 3-hydroxybutyryl-CoA epimerase / enoyl-CoA isomerase: fadB (DUT67_20985).
3-Hydroxy-5-methylhex-4-enoyl-CoA => 5-Methyl-3-oxo-4-hexenoyl-CoA. 3-Hydroxy-5-methylhex-4-enoyl-CoA + NAD+ <=> 5-Methyl-3-oxo-4-hexenoyl-CoA + NADH + H+ (R08094, EC 1.1.1.35). Catalysed by 3-hydroxyacyl-CoA dehydrogenase / enoyl-CoA hydratase / 3-hydroxybutyryl-CoA epimerase: fadJ; 3-hydroxyacyl-CoA dehydrogenase / enoyl-CoA hydratase / 3-hydroxybutyryl-CoA epimerase / enoyl-CoA isomerase: fadB.
5-Methyl-3-oxo-4-hexenoyl-CoA => 3-Methylcrotonyl-CoA. 5-Methyl-3-oxo-4-hexenoyl-CoA + CoA <=> 3-Methylcrotonyl-CoA + Acetyl-CoA (R08095, EC 2.3.1.16). Catalysed by acetyl-CoA acyltransferase: fadI, fadA.
cis-2-Methyl-5-isopropylhexa-2,5-dienoyl-CoA => 3-Hydroxy-2,6-dimethyl-5-methylene-heptanoyl-CoA. cis-2-Methyl-5-isopropylhexa-2,5-dienoyl-CoA + H2O <=> 3-Hydroxy-2,6-dimethyl-5-methylene-heptanoyl-CoA (R06411, EC 4.2.1.17). Catalysed by 3-hydroxyacyl-CoA dehydrogenase / enoyl-CoA hydratase / 3-hydroxybutyryl-CoA epimerase: fadJ; 3-hydroxyacyl-CoA dehydrogenase / enoyl-CoA hydratase / 3-hydroxybutyryl-CoA epimerase / enoyl-CoA isomerase: fadB.
trans-2-Methyl-5-isopropylhexa-2,5-dienoyl-CoA => 3-Hydroxy-2,6-dimethyl-5-methylene-heptanoyl-CoA. trans-2-Methyl-5-isopropylhexa-2,5-dienoyl-CoA + H2O <=> 3-Hydroxy-2,6-dimethyl-5-methylene-heptanoyl-CoA (R06412, EC 4.2.1.17). Catalysed by 3-hydroxyacyl-CoA dehydrogenase / enoyl-CoA hydratase / 3-hydroxybutyryl-CoA epimerase: fadJ; 3-hydroxyacyl-CoA dehydrogenase / enoyl-CoA hydratase / 3-hydroxybutyryl-CoA epimerase / enoyl-CoA isomerase: fadB.
Nerol => cis-Citral. Nerol + NADP+ <=> cis-Citral + NADPH + H+ (R08083, EC 1.1.1.183). Catalysed by alcohol/geraniol dehydrogenase (NADP+): DUT67_06525.
